Selenocompound metabolism - Leuconostoc mesenteroides subsp. mesenteroides ATCC 8293
KEGG pathway lme00450
Organism: Leuconostoc mesenteroides subsp. mesenteroides ATCC 8293 (Prokaryotes > Bacteria > Bacilli > Leuconostoc)
The steps and any description are KEGG's general ones. This genome's genes are matched to them by orthology.
Class: Metabolism > Metabolism of other amino acids

[Reactions]
* L-Selenocysteine => L-Alanine + Hydrogen selenide. L-Selenocysteine + Reduced acceptor <=> Hydrogen selenide + L-Alanine + Acceptor (R03599, EC 4.4.1.16). Catalysed by cysteine desulfurase / selenocysteine lyase: LEUM_2036.
* L-Selenocysteine => L-Selenocystathionine. O-Phosphorylhomoserine + L-Selenocysteine <=> L-Selenocystathionine + Orthophosphate (R04944, EC 2.5.1.48). Catalysed by cystathionine gamma-synthase: LEUM_1805, LEUM_1237.
* L-Selenocystathionine => Selenohomocysteine. L-Selenocystathionine + H2O <=> Selenohomocysteine + Ammonia + Pyruvate (R04941, EC 4.4.1.13). Catalysed by cysteine-S-conjugate beta-lyase: LEUM_1288, LEUM_1804.
* Selenohomocysteine => L-Selenomethionine. Selenohomocysteine + 5-Methyltetrahydropteroyltri-L-glutamate <=> L-Selenomethionine + Tetrahydropteroyltri-L-glutamate (R09365, EC 2.1.1.14). Catalysed by 5-methyltetrahydropteroyltriglutamate--homocysteine methyltransferase: LEUM_1794.
* L-Selenomethionine => Selenomethionyl-tRNA(Met). ATP + L-Selenomethionine + tRNA(Met) <=> AMP + Diphosphate + Selenomethionyl-tRNA(Met) (R04773, EC 6.1.1.10). Catalysed by methionyl-tRNA synthetase: LEUM_0300.
* L-Selenocysteine => L-Selenocystathionine. O-Succinyl-L-homoserine + L-Selenocysteine <=> L-Selenocystathionine + Succinate (R04946, EC 2.5.1.48). Catalysed by cystathionine gamma-synthase: LEUM_1805, LEUM_1237.
* Selenite => Hydrogen selenide. Hydrogen selenide + 3 NADP+ + 3 H2O <=> Selenite + 3 NADPH + 5 H+ (R03596, EC 1.8.1.9). Catalysed by thioredoxin reductase (NADPH): LEUM_0600, LEUM_1451.
* Methylselenic acid => Methaneselenol. 2 NADPH + 2 H+ + Methylselenic acid <=> 2 NADP+ + 2 H2O + Methaneselenol (R09372, EC 1.8.1.9). Catalysed by thioredoxin reductase (NADPH): LEUM_0600, LEUM_1451.
